Chromatin organisation > nucleosome remodeling > other chromatin remodeling activities > SSO1653-like group > chromatin remodeling factor (SHPRH)
Triticum dicoccoides, MapMan bin assignment (PLAZA 5.0)

Identifier: 12.4.8.2.1
Parent bin: Chromatin organisation > nucleosome remodeling > other chromatin remodeling activities > SSO1653-like group

Genes assigned to this bin (4):
- LOC119270500 (F-box protein At3g54460-like)
- LOC119280134 (F-box protein At3g54460-like)
- LOC119362391 (E3 ubiquitin-protein ligase SHPRH-like)
- TRIDC2AG012460
